Type I diabetes mellitus - Capricornis sumatraensis (Sumatran serow)
KEGG pathway csum04940
Organism: Capricornis sumatraensis (Sumatran serow) (Eukaryotes > Animals > Mammals > Artiodactyla)
Projected from a reference pathway through KEGG orthologs, so not all of it need apply to this organism.
Class: Human Diseases > Endocrine and metabolic disease

Type I diabetes mellitus is a disease that results from autoimmune destruction of the insulin-producing beta-cells. Certain beta-cell proteins act as autoantigens after being processed by antigen-presenting cell (APC), such as macrophages and dendritic cells, and presented in a complex with MHC-II molecules on the surface of the APC. Then immunogenic signals from APC activate CD4+ T cells, predominantly of the Th1 subset. Antigen-activated Th1 cells produce IL-2 and IFNgamma. They activate macrophages and cytotoxic CD8+ T cells, and these effector cells may kill islet beta-cells by one or both of two types of mechanisms: (1) direct interactions of antigen-specific cytotoxic T cells with a beta-cell autoantigen-MHC-I complex on the beta-cell, and (2) non-specific inflammatory mediators, such as free radicals/oxidants and cytokines (IL-1, TNFalpha, TNFbeta, IFNgamma). Type I diabetes is a polygenic disease. One of the principle determining genetic factors in diabetes incidence is the inheritance of mutant MHC-II alleles. Another plausible candidate gene is the insulin gene.

## Interactions and regulation (reference wiring, genes placed by orthology)
Key: -> activation, -| inhibition, => induced expression, =| repressed expression, --- binding, -+- dissociation, ..> indirect effect, -/- lost interaction, ... state change.
CD80/CD86 -> CD28
FASLG -> FAS

## Genes
138072337: carboxypeptidase E [K01294; EC 3.4.17.10]
CPE (138093972): carboxypeptidase E [K01294; EC 3.4.17.10]
GAD1 (138075619): glutamate decarboxylase [K01580; EC 4.1.1.15]
GAD2 (138091455): glutamate decarboxylase [K01580; EC 4.1.1.15]
138097496: glutamate decarboxylase [K01580; EC 4.1.1.15]
TNF (138069470): tumor necrosis factor superfamily, member 2 [K03156]
HSPD1 (138075277): (RefSeq) 60 kDa heat shock protein, mitochondrial [K04077; EC 5.6.1.7]
IL1A (138086594): interleukin 1 alpha [K04383]
FASLG (138090829): tumor necrosis factor ligand superfamily member 6 [K04389]
FAS (138070526): tumor necrosis factor receptor superfamily member 6 [K04390]
IL1B (138081260): interleukin 1 beta [K04519]
INS (138082779): insulin [K04526]
IFNG (138078463): interferon gamma [K04687]
IL12A (138085123): interleukin 12A [K05406]
CD80 (138091881): CD80 antigen [K05412]
CD86 (138076324): CD86 antigen [K05413]
IL12B (138086135): interleukin 12B [K05425]
IL2 (138093855): interleukin 2 [K05429]
LTA (138097847): lymphotoxin alpha (TNF superfamily, member 1) [K05468]
CD28 (138076670): CD28 antigen [K06470]
138069569: BOLA class I histocompatibility antigen, alpha chain BL3-6-like [K06751]
138069535: HLA class II histocompatibility antigen, DM beta chain isoform X1 [K06752]
138069606: boLa class II histocompatibility antigen, DQB*0101 beta chain-like [K06752]
138069658: HLA class II histocompatibility antigen, DO alpha chain-like [K06752]
138069748: DLA class II histocompatibility antigen, DR-1 beta chain-like [K06752]
138069768: DLA class II histocompatibility antigen, DR-1 beta chain-like [K06752]
138097859: boLa class II histocompatibility antigen, DQB*0101 beta chain [K06752]
138097876: boLa class II histocompatibility antigen, DQB*0101 beta chain-like [K06752]
PTPRN (138075788): receptor-type tyrosine-protein phosphatase N [K07817; EC 3.1.3.48]
PTPRN2 (138079801): receptor-type tyrosine-protein phosphatase N [K07817; EC 3.1.3.48]
PRF1 (138087853): perforin 1 [K07818]
ICA1 (138080425): islet cell auto antigen 1 [K19863]
